Ligand: CD72
Organism: Bos taurus

Receptors in cell-cell communication lists:
CD5 (T-cell surface glycoprotein CD5): listed by ConnectomeDB2025; inferred from the human pair; PMID 1711157, 8757302, 8806810
CD6: listed by ConnectomeDB2025; inferred from the human pair; PMID 39026665